AGORA2 Lachnospiraceae nov ERR171283: Tyrosine metabolism
Organism: Lachnospiraceae nov ERR171283
3 reactions and 4 genes.
Reactions are grouped by the subsystem they have in other AGORA2 strains.

1. prephenate dehydrogenase, EC 1.3.1.12
   NAD+ + Prephenate -> 3-(4-hydroxyphenyl)pyruvate + CO2 + NADH  (cytoplasm)
   Genes: ERR171283.contigs.RAST.CDS.2810

2. Tyrosine Transaminase, EC 2.6.1.1, 2.6.1.5, 2.6.1.57, 2.6.1.9
   2-Oxoglutarate + L-tyrosine <-> 3-(4-hydroxyphenyl)pyruvate + L-glutamate  (cytoplasm)
   Genes: ERR171283.contigs.RAST.CDS.2684 or ERR171283.contigs.RAST.CDS.2171 or ERR171283.contigs.RAST.CDS.2171 or (ERR171283.contigs.RAST.CDS.2170 and unknown gene)

3. PrephenateNADP+ oxidoreductase(decarboxylating), EC 1.3.1.13
   NADP+ + Prephenate -> 3-(4-hydroxyphenyl)pyruvate + CO2 + NADPH  (cytoplasm)
   Genes: ERR171283.contigs.RAST.CDS.2810